arsenate detoxification I in Chrysoparadoxa australica
Subsystem of phaeogem Chrysoparadoxa australica, a genome-scale metabolic model of Chrysoparadoxa australica. It holds 3 reactions and 8 genes.

1. RXN-22366
   4 H2O [cytosol] + ATP [cytosol] + an arsenite-[ArsD arsenite metallochaperone] complex [cytosol] -> ADP [cytosol] + phosphate [cytosol] + arsenous acid [extracellular] + an [ArsD arsenite metallochaperone] [cytosol] + H+ [cytosol]
   Genes: (C_australica_Contig_67_14_1) or (C_australica_Contig_1051_1_7) or (C_australica_Contig_1713_5_1)

2. arsenate reductase (glutaredoxin)
   arsenate + glutathione + a reduced glutaredoxin + 2 H+ -> arsenous acid + a [glutaredoxin]-glutathione disulfide + H2O  (cytosol)
   Genes: (C_australica_Contig_443_8_2) or (C_australica_Contig_66_18_1) or (C_australica_Contig_14228_1_1) or (C_australica_Contig_2009_2_1) or (C_australica_Contig_18931_1_1)

3. RXN-21019
   arsenous acid + 3 glutathione -> arsenic triglutathione + 3 H2O  (cytosol)

Genes: C_australica_Contig_67_14_1, C_australica_Contig_1051_1_7, C_australica_Contig_1713_5_1, C_australica_Contig_443_8_2, C_australica_Contig_66_18_1, C_australica_Contig_14228_1_1, C_australica_Contig_2009_2_1, C_australica_Contig_18931_1_1